Siroheme biosynthesis in Methanosarcina barkeri 3

Class: Porphyrin-containing compound metabolism. Proteins placed by automatic annotation (unreviewed entries).

Sub-pathway: sirohydrochlorin from precorrin-2
Step 1 of 1: precorrin-2 dehydrogenase (EC 1.3.1.76). Genes: MSBR3_1995 (A0A0E3SN71)
  precorrin-2 + NAD(+) = sirohydrochlorin + NADH + 2 H(+) [RHEA:15613]
